Organism: Cardamine hirsuta
Source: MapMan bin assignment (PLAZA 5.0)

Genes assigned to this bin (1):
- CARHR072350

MapMan bin: Protein modification > glycosylation > N-linked glycosylation > dolichol-phosphate-linked oligosaccharide precursor assembly > alpha-1,3/1,6-mannosyltransferase (ALG2)
Identifier: 18.1.1.4.4
Parent bin: Protein modification > glycosylation > N-linked glycosylation > dolichol-phosphate-linked oligosaccharide precursor assembly
